Pathway: Citrate cycle (TCA cycle) - Burkholderia diffusa
KEGG pathway bdf00020
Organism: Burkholderia diffusa (Prokaryotes > Bacteria > Betaproteobacteria > Burkholderia)
The steps and any description are KEGG's general ones. This genome's genes are matched to them by orthology.
Class: Metabolism > Carbohydrate metabolism

The citrate cycle (TCA cycle, Krebs cycle) is an important aerobic pathway for the final steps of the oxidation of carbohydrates and fatty acids. The cycle starts with acetyl-CoA, the activated form of acetate, derived from glycolysis and pyruvate oxidation for carbohydrates and from beta oxidation of fatty acids. The two-carbon acetyl group in acetyl-CoA is transferred to the four-carbon compound of oxaloacetate to form the six-carbon compound of citrate. In a series of reactions two carbons in citrate are oxidized to CO2 and the reaction pathway supplies NADH for use in the oxidative phosphorylation and other metabolic processes. The pathway also supplies important precursor metabolites including 2-oxoglutarate. At the end of the cycle the remaining four-carbon part is transformed back to oxaloacetate. According to the genome sequence data, many organisms seem to lack genes for the full cycle, but contain genes for specific segments.

[Citrate cycle (TCA cycle, Krebs cycle) (module M00009, complete in this genome)]
1) Acetyl-CoA + Oxaloacetate <=> Citrate. Citrate + CoA <=> Acetyl-CoA + H2O + Oxaloacetate (R00351, EC 2.3.3.1). Catalysed by citrate synthase: gltA (WI26_18435), WI26_12245, WI26_28685.
2) Citrate <=> Isocitrate. Citrate <=> cis-Aconitate + H2O (R01325, EC 4.2.1.3). Catalysed by aconitate hydratase: acnA (WI26_18380); aconitate hydratase 2 / 2-methylisocitrate dehydratase: WI26_27090. Then: Isocitrate <=> cis-Aconitate + H2O (R01900, EC 4.2.1.3). Catalysed by aconitate hydratase: acnA; aconitate hydratase 2 / 2-methylisocitrate dehydratase: WI26_27090. Alternatively: Citrate <=> Isocitrate (R01324, EC 4.2.1.3). Catalysed by aconitate hydratase: acnA; aconitate hydratase 2 / 2-methylisocitrate dehydratase: WI26_27090.
3) Isocitrate => 2-Oxoglutarate. Isocitrate + NADP+ <=> Oxalosuccinate + NADPH + H+ (R01899, EC 1.1.1.42). Catalysed by isocitrate dehydrogenase: WI26_12190, WI26_12195. Then: Oxalosuccinate <=> 2-Oxoglutarate + CO2 (R00268, EC 1.1.1.42). Catalysed by isocitrate dehydrogenase: WI26_12190, WI26_12195. Alternatively: Isocitrate + NADP+ <=> 2-Oxoglutarate + CO2 + NADPH + H+ (R00267, EC 1.1.1.42). Catalysed by isocitrate dehydrogenase: WI26_12190, WI26_12195.
4) 2-Oxoglutarate + Enzyme N6-(lipoyl)lysine => [Dihydrolipoyllysine-residue succinyltransferase] S-succinyldihydrolipoyllysine. 2-Oxoglutarate + Thiamin diphosphate <=> 3-Carboxy-1-hydroxypropyl-ThPP + CO2 (R00621, EC 1.2.4.2). Catalysed by 2-oxoglutarate dehydrogenase E1 component: sucA (WI26_06860). Then: 3-Carboxy-1-hydroxypropyl-ThPP + Enzyme N6-(lipoyl)lysine <=> [Dihydrolipoyllysine-residue succinyltransferase] S-succinyldihydrolipoyllysine + Thiamin diphosphate (R03316, EC 1.2.4.2). Catalysed by 2-oxoglutarate dehydrogenase E1 component: sucA. Alternatively: 2-Oxoglutarate + Enzyme N6-(lipoyl)lysine <=> [Dihydrolipoyllysine-residue succinyltransferase] S-succinyldihydrolipoyllysine + CO2 (R01700, EC 1.2.4.2). Catalysed by 2-oxoglutarate dehydrogenase E1 component: sucA.
5) [Dihydrolipoyllysine-residue succinyltransferase] S-succinyldihydrolipoyllysine <=> Succinyl-CoA + Enzyme N6-(dihydrolipoyl)lysine. Succinyl-CoA + Enzyme N6-(dihydrolipoyl)lysine <=> CoA + [Dihydrolipoyllysine-residue succinyltransferase] S-succinyldihydrolipoyllysine (R02570, EC 2.3.1.61). Catalysed by 2-oxoglutarate dehydrogenase E2 component (dihydrolipoamide succinyltransferase): WI26_06865.
6) Enzyme N6-(dihydrolipoyl)lysine <=> Enzyme N6-(lipoyl)lysine. Enzyme N6-(dihydrolipoyl)lysine + NAD+ <=> Enzyme N6-(lipoyl)lysine + NADH + H+ (R07618, EC 1.8.1.4). Catalysed by dihydrolipoyl dehydrogenase: WI26_06870, WI26_05720, WI26_10195.
7) Succinyl-CoA <=> Succinate. ATP + Succinate + CoA <=> ADP + Orthophosphate + Succinyl-CoA (R00405, EC 6.2.1.5). Catalysed by succinyl-CoA synthetase alpha subunit: WI26_12795; succinyl-CoA synthetase beta subunit: sucC (WI26_12800). Alternatively: Succinyl-CoA + Acetate <=> Acetyl-CoA + Succinate (R10343, EC 2.8.3.18). Catalysed by succinyl-CoA:acetate CoA-transferase: WI26_19350.
8) Succinate <=> Fumarate. Quinone + Succinate <=> Hydroquinone + Fumarate (R02164, EC 1.3.5.1). Catalysed by succinate dehydrogenase flavoprotein subunit: WI26_18420; succinate dehydrogenase iron-sulfur subunit: sdhB (WI26_18425), sdhB (WI26_27630); succinate dehydrogenase cytochrome b subunit: WI26_18410; succinate dehydrogenase membrane anchor subunit: WI26_18415.
9) Fumarate <=> (S)-Malate. (S)-Malate <=> Fumarate + H2O (R01082, EC 4.2.1.2). Catalysed by fumarate hydratase, class I: WI26_10595; fumarate hydratase, class II: WI26_04960.
10) (S)-Malate => Oxaloacetate. (S)-Malate + NAD+ <=> Oxaloacetate + NADH + H+ (R00342, EC 1.1.1.37). Catalysed by malate dehydrogenase: WI26_18400. Alternatively: (S)-Malate + Quinone <=> Oxaloacetate + Hydroquinone (R00361, EC 1.1.5.4). Catalysed by malate dehydrogenase (quinone): WI26_16040.

[Pyruvate oxidation, pyruvate => acetyl-CoA (module M00307, complete in this genome)]
1) Pyruvate + Thiamin diphosphate => 2-(alpha-Hydroxyethyl)thiamine diphosphate. Pyruvate + Thiamin diphosphate <=> 2-(alpha-Hydroxyethyl)thiamine diphosphate + CO2 (R00014, EC 1.2.4.1). Catalysed by pyruvate dehydrogenase E1 component subunit alpha: WI26_28385; pyruvate dehydrogenase E1 component subunit beta: WI26_28380; pyruvate dehydrogenase E1 component: aceE (WI26_10205).
2) 2-(alpha-Hydroxyethyl)thiamine diphosphate + Enzyme N6-(lipoyl)lysine <=> [Dihydrolipoyllysine-residue acetyltransferase] S-acetyldihydrolipoyllysine + Thiamin diphosphate (R03270, EC 1.2.4.1). Catalysed by pyruvate dehydrogenase E1 component subunit alpha: WI26_28385; pyruvate dehydrogenase E1 component subunit beta: WI26_28380; pyruvate dehydrogenase E1 component: aceE.
3) [Dihydrolipoyllysine-residue acetyltransferase] S-acetyldihydrolipoyllysine <=> Acetyl-CoA + Enzyme N6-(dihydrolipoyl)lysine. Acetyl-CoA + Enzyme N6-(dihydrolipoyl)lysine <=> CoA + [Dihydrolipoyllysine-residue acetyltransferase] S-acetyldihydrolipoyllysine (R02569, EC 2.3.1.12). Catalysed by pyruvate dehydrogenase E2 component (dihydrolipoyllysine-residue acetyltransferase): WI26_08705, WI26_10200, WI26_28375.
Alternative to steps 1-3: Pyruvate => Acetyl-CoA. Pyruvate + CoA + NAD+ <=> Acetyl-CoA + CO2 + NADH + H+ (R00209, EC 1.2.1.104). Catalysed by pyruvate dehydrogenase E1 component subunit alpha: WI26_28385; pyruvate dehydrogenase E1 component subunit beta: WI26_28380; pyruvate dehydrogenase E1 component: aceE; dihydrolipoyl dehydrogenase: WI26_06870, WI26_05720, WI26_10195; pyruvate dehydrogenase E2 component (dihydrolipoyllysine-residue acetyltransferase): WI26_08705, WI26_10200, WI26_28375.
4) Enzyme N6-(dihydrolipoyl)lysine <=> Enzyme N6-(lipoyl)lysine. Reaction R07618 (WI26_06870, WI26_05720, WI26_10195), as in step 6 of module M00009.

[Further reactions]
Oxaloacetate => Phosphoenolpyruvate. GTP + Oxaloacetate <=> GDP + Phosphoenolpyruvate + CO2 (R00431, EC 4.1.1.32). Catalysed by phosphoenolpyruvate carboxykinase (GTP): WI26_20995.
Oxaloacetate => Phosphoenolpyruvate. ITP + Oxaloacetate <=> IDP + Phosphoenolpyruvate + CO2 (R00726, EC 4.1.1.32). Catalysed by phosphoenolpyruvate carboxykinase (GTP): WI26_20995.

[Compounds on the reference map, across all species]
Pyruvate; Acetyl-CoA; 2-Oxoglutarate; Oxaloacetate; Succinate; Thiamin diphosphate; Phosphoenolpyruvate; Succinyl-CoA; Fumarate; (S)-Malate; Citrate; Isocitrate; cis-Aconitate; 2-(alpha-Hydroxyethyl)thiamine diphosphate; Oxalosuccinate; 3-Carboxy-1-hydroxypropyl-ThPP; Enzyme N6-(lipoyl)lysine; Enzyme N6-(dihydrolipoyl)lysine; [Dihydrolipoyllysine-residue succinyltransferase] S-succinyldihydrolipoyllysine; [Dihydrolipoyllysine-residue acetyltransferase] S-acetyldihydrolipoyllysine

[Modules complete in this genome]
Citrate cycle, first carbon oxidation, oxaloacetate => 2-oxoglutarate (M00010)
Citrate cycle, second carbon oxidation, 2-oxoglutarate => oxaloacetate (M00011)
Gluconeogenesis, oxaloacetate => fructose-6P (M00003)
Citrate cycle (TCA cycle, Krebs cycle) (M00009)
Pyruvate oxidation, pyruvate => acetyl-CoA (M00307)
Methylcitrate cycle (M00982)

[Related pathways]
Glycolysis / Gluconeogenesis; Ascorbate and aldarate metabolism; Fatty acid biosynthesis; Fatty acid degradation; Oxidative phosphorylation; Arginine biosynthesis; Alanine, aspartate and glutamate metabolism; Valine, leucine and isoleucine degradation; Tyrosine metabolism; D-Amino acid metabolism; Glyoxylate and dicarboxylate metabolism
